Organism: Pigmentiphaga aceris. Proteins placed by automatic annotation (unreviewed entries).

Other members. Genes: acpP (FXN63_14720, A0A5C0B1E8)

Pathway: KDO(2)-lipid A biosynthesis (glycolipid biosynthesis) in Pigmentiphaga aceris.
